Protoporphyrin-IX biosynthesis in Lentibacter algarum

Class: Porphyrin-containing compound metabolism. Proteins placed by automatic annotation (unreviewed entries).

Sub-pathway: 5-aminolevulinate from glycine
Step 1 of 1: 5-aminolevulinate synthase (EC 2.3.1.37). Genes: SAMN05444486_102449 (A0A1H3KC73)
  succinyl-CoA + glycine + H(+) = 5-aminolevulinate + CO2 + CoA [RHEA:12921]

Sub-pathway: coproporphyrinogen-III from 5-aminolevulinate
Step 1 of 4: porphobilinogen synthase (EC 4.2.1.24). Genes: SAMN05444486_102736 (A0A1H3KTQ6)
  2 5-aminolevulinate = porphobilinogen + 2 H2O + H(+) [RHEA:24064]
Step 2 of 4: hydroxymethylbilane synthase (EC 2.5.1.61). Genes: hemC (SAMN05444486_10165, A0A1H3GYB1)
  4 porphobilinogen + H2O = hydroxymethylbilane + 4 NH4(+) [RHEA:13185]
Step 4 of 4: uroporphyrinogen decarboxylase (EC 4.1.1.37). Genes: hemE (SAMN05444486_10164, A0A1H3GXU3)
  uroporphyrinogen III + 4 H(+) = coproporphyrinogen III + 4 CO2 [RHEA:19865]

Sub-pathway: protoporphyrinogen-IX from coproporphyrinogen-III (AdoMet route)
Step 1 of 1: coproporphyrinogen dehydrogenase (EC 1.3.98.3). Genes: SAMN05444486_103332 (A0A1H3M213)
  coproporphyrinogen III + 2 S-adenosyl-L-methionine = protoporphyrinogen IX + 2 5'-deoxyadenosine + 2 L-methionine + 2 CO2 [RHEA:15425]

Sub-pathway: protoporphyrin-IX from protoporphyrinogen-IX
Step 1 of 1. Genes: SAMN05444486_103678 (A0A1H3MKN5)
  protoporphyrinogen IX + 3 A = protoporphyrin IX + 3 AH2 [RHEA:62000]
